(R)-pantothenate biosynthesis in Zymoseptoria tritici IPO323

Class: Cofactor biosynthesis. Proteins placed by automatic annotation (unreviewed entries).

Sub-pathway: (R)-pantoate from 3-methyl-2-oxobutanoate
Step 1 of 2: 3-methyl-2-oxobutanoate hydroxymethyltransferase (EC 2.1.2.11). Genes: MYCGRDRAFT_41284 (F9X8W4)
  (6R)-5,10-methylene-5,6,7,8-tetrahydrofolate + 3-methyl-2-oxobutanoate + H2O = 2-dehydropantoate + (6S)-5,6,7,8-tetrahydrofolate [RHEA:11824]

Sub-pathway: (R)-pantothenate from (R)-pantoate and beta-alanine
Step 1 of 1: pantoate--beta-alanine ligase (AMP-forming) (EC 6.3.2.1). Genes: MYCGRDRAFT_75418 (F9XJI2)
  (R)-pantoate + beta-alanine + ATP = (R)-pantothenate + AMP + diphosphate + H(+) [RHEA:10912]
